Type III secretion system in Pseudobacter ginsenosidimutans Gsoil 221

Genome GCF_007970185.1 (Bacteroidota); 1 of 37 orthologous groups present.

- YopM, Type III secretion system effector YopM, contains leucine-rich repeats (COG4886): FSB84_RS04425 (WP_130542716.1, 230 aa)
Not found in this genome: FlgN (COG3418), MltE (COG0741), LcrH (COG6021), LcrQ (COG6030), SctA (COG6009), SctB (COG6010), SctD (COG6011), SctE (COG5613), SctF (COG6012), SctG (COG3126), SctI (COG6013), SctJ (COG4669), SctK (COG6014), SctL (COG1317), SctN (COG1157), SctO (COG6015), SctP (COG6016), SctQ (COG1886), SctR (COG4790), SctS (COG4794), SctT (COG4791), SctU (COG4792), SctV (COG4789), SctW (COG6017), SycN (COG6023), TyeA (COG6024), YlqH (COG2257), YopE (COG6025), YopH (COG5599), YopP (COG6026), YopR (COG6028), YopT (COG6029), YscB (COG6020), YscE (COG6019), YscG (COG6018), YscX (COG6022)
